Organism: Trachymyrmex septentrionalis. Proteins placed by automatic annotation (unreviewed entries).

Member: diphosphomevalonate decarboxylase (EC 4.1.1.33). Genes: ALC56_05745 (A0A195FI93)
  (R)-5-diphosphomevalonate + ATP = isopentenyl diphosphate + ADP + CO2 + phosphate [RHEA:23732]

Pathway: cholesterol biosynthesis (steroid biosynthesis) in Trachymyrmex septentrionalis.
